Organism: Brevundimonas subvibrioides ATCC 15264. Proteins placed by automatic annotation (unreviewed entries).

Sub-pathway: heme A from heme O
Step 1 of 1: heme a synthase (EC 1.17.99.9). Genes: ctaA (Bresu_1903, D9QHV6)
  Fe(II)-heme o + 2 A + H2O = Fe(II)-heme a + 2 AH2 [RHEA:63388]

Pathway: heme A biosynthesis (porphyrin-containing compound metabolism) in Brevundimonas subvibrioides ATCC 15264.
